A KEGG organism pathway
Organism: Acetivibrio saccincola (Prokaryotes > Bacteria > Clostridia > Acetivibrio)
The steps and any description are KEGG's general ones. This genome's genes are matched to them by orthology.

Reaction sequence 1:
1. D-Fructose 6-phosphate => D-Glucosamine 6-phosphate. L-Glutamine + D-Fructose 6-phosphate <=> L-Glutamate + D-Glucosamine 6-phosphate (R00768, EC 2.6.1.16). Catalysed by glutamine---fructose-6-phosphate transaminase (isomerizing): glmS (HVS_06600).
2. D-Glucosamine 6-phosphate <=> alpha-D-Glucosamine 1-phosphate. alpha-D-Glucosamine 1-phosphate <=> D-Glucosamine 6-phosphate (R02060, EC 5.4.2.10). Catalysed by phosphoglucosamine mutase: glmM (HVS_06595).
3. alpha-D-Glucosamine 1-phosphate => N-Acetyl-alpha-D-glucosamine 1-phosphate. Acetyl-CoA + alpha-D-Glucosamine 1-phosphate <=> CoA + N-Acetyl-alpha-D-glucosamine 1-phosphate (R05332, EC 2.3.1.157). Catalysed by bifunctional UDP-N-acetylglucosamine pyrophosphorylase / glucosamine-1-phosphate N-acetyltransferase: glmU (HVS_00535).
4. N-Acetyl-alpha-D-glucosamine 1-phosphate => UDP-N-acetyl-alpha-D-glucosamine. UTP + N-Acetyl-alpha-D-glucosamine 1-phosphate <=> Diphosphate + UDP-N-acetyl-alpha-D-glucosamine (R00416, EC 2.7.7.23). Catalysed by bifunctional UDP-N-acetylglucosamine pyrophosphorylase / glucosamine-1-phosphate N-acetyltransferase: glmU.
5. UDP-N-acetyl-alpha-D-glucosamine => UDP-N-acetyl-3-(1-carboxyvinyl)-D-glucosamine. Phosphoenolpyruvate + UDP-N-acetyl-alpha-D-glucosamine <=> UDP-N-acetyl-3-(1-carboxyvinyl)-D-glucosamine + Orthophosphate (R00660, EC 2.5.1.7). Catalysed by UDP-N-acetylglucosamine 1-carboxyvinyltransferase: murAA1 (HVS_10505), murAB (HVS_16200), murAA2 (HVS_15735).
6. UDP-N-acetyl-3-(1-carboxyvinyl)-D-glucosamine => UDP-N-acetylmuramate. UDP-N-acetylmuramate + NAD+ <=> UDP-N-acetyl-3-(1-carboxyvinyl)-D-glucosamine + NADH + H+ (R03191, EC 1.3.1.98). Catalysed by UDP-N-acetylmuramate dehydrogenase: murB (HVS_12300). Alternatively: UDP-N-acetylmuramate + NADP+ <=> UDP-N-acetyl-3-(1-carboxyvinyl)-D-glucosamine + NADPH + H+ (R03192, EC 1.3.1.98). Catalysed by UDP-N-acetylmuramate dehydrogenase: murB.

Reaction sequence 2:
1. alpha-D-Glucose => alpha-D-Glucose 6-phosphate. ATP + alpha-D-Glucose <=> ADP + alpha-D-Glucose 6-phosphate (R01786, EC 2.7.1.2). Catalysed by glucokinase: glkA1 (HVS_06330), glkA2 (HVS_15220).
2. alpha-D-Glucose 6-phosphate <=> D-Glucose 1-phosphate. D-Glucose 1-phosphate <=> alpha-D-Glucose 6-phosphate (R00959, EC 5.4.2.2). Catalysed by phosphoglucomutase: pgcA (HVS_10890).
3. D-Glucose 1-phosphate <=> UDP-glucose. UTP + D-Glucose 1-phosphate <=> Diphosphate + UDP-glucose (R00289, EC 2.7.7.9). Catalysed by UTP--glucose-1-phosphate uridylyltransferase: gtaB (HVS_01240).

Reaction sequence 3:
1. D-Fructose 6-phosphate <=> D-Mannose 6-phosphate. D-Mannose 6-phosphate <=> D-Fructose 6-phosphate (R00772, EC 5.3.1.8). Catalysed by mannose-6-phosphate isomerase: gmuF (HVS_05195).
2. D-Mannose 6-phosphate <=> D-Mannose 1-phosphate (R01818, EC 5.4.2.8). Catalysed by mannose-1-phosphate guanylyltransferase / phosphomannomutase: hddC1 (HVS_01815), hddC3 (HVS_07480).
3. D-Mannose 1-phosphate <=> GDP-mannose. GTP + D-Mannose 1-phosphate <=> Diphosphate + GDP-mannose (R00885, EC 2.7.7.13). Catalysed by mannose-1-phosphate guanylyltransferase: hddC2 (HVS_04255); mannose-1-phosphate guanylyltransferase / phosphomannomutase: hddC1, hddC3.

Reaction sequence 4:
1. UDP-glucose => UDP-glucuronate. UDP-glucose + H2O + 2 NAD+ <=> UDP-glucuronate + 2 NADH + 2 H+ (R00286, EC 1.1.1.22). Catalysed by UDPglucose 6-dehydrogenase: tuaD (HVS_06225).
2. UDP-glucuronate <=> UDP-D-galacturonate (R01385, EC 5.1.3.6). Catalysed by UDP-glucuronate 4-epimerase: strE1 (HVS_06220), HVS_13650.

Further reactions:
  UDP-glucose <=> UDP-alpha-D-galactose (R00291, EC 5.1.3.2). Catalysed by UDP-glucose 4-epimerase: lnpD (HVS_13605), galE2 (HVS_11660), HVS_04520.
  UDP-N-acetyl-alpha-D-glucosamine <=> UDP-N-acetyl-D-mannosamine (R00420, EC 5.1.3.14). Catalysed by UDP-N-acetylglucosamine 2-epimerase (non-hydrolysing): mnaA (HVS_06215).
  Chitin => N-Acetyl-D-glucosamine. Chitin + H2O <=> N-Acetyl-D-glucosamine + Chitin (R01206, EC 3.2.1.14). Catalysed by chitinase: chiA1 (HVS_10915).
  N-Acetyl-D-glucosamine 6-phosphate => D-Glucosamine 6-phosphate. N-Acetyl-D-glucosamine 6-phosphate + H2O <=> D-Glucosamine 6-phosphate + Acetate (R02059, EC 3.5.1.25). Catalysed by N-acetylglucosamine-6-phosphate deacetylase: nagA (HVS_01210).
  Chitin => Chitobiose. Chitin + H2O <=> Chitobiose + Chitin (R02334, EC 3.2.1.14). Catalysed by chitinase: chiA1.
  Chitobiose => N-Acetyl-D-glucosamine. Chitobiose + H2O <=> 2 N-Acetyl-D-glucosamine (R00022, EC 3.2.1.52). Catalysed by beta-N-acetylhexosaminidase: ybbD (HVS_02660).
  alpha-D-Glucose 6-phosphate <=> beta-D-Fructose 6-phosphate (R02740, EC 5.3.1.9). Catalysed by glucose-6-phosphate isomerase: pgi (HVS_11515).
  alpha-D-Glucose 6-phosphate <=> D-Fructose 6-phosphate (R13199, EC 5.3.1.9). Catalysed by glucose-6-phosphate isomerase: pgi.
  D-Glucose 1-phosphate <=> ADP-glucose. ATP + D-Glucose 1-phosphate <=> Diphosphate + ADP-glucose (R00948, EC 2.7.7.27). Catalysed by glucose-1-phosphate adenylyltransferase: glgC1 (HVS_05490), glgC2 (HVS_05495).
  Arabinan => L-Arabinose. Arabinan + H2O <=> Arabinan + L-Arabinose (R01762, EC 3.2.1.55). Catalysed by alpha-L-arabinofuranosidase: abfA (HVS_09240); arabinoxylan arabinofuranohydrolase: xynD (HVS_09215).

Other genes on the map:
  wbpA1 (HVS_10085): UDP-N-acetyl-D-glucosamine 6-dehydrogenase [K13015; EC 1.1.1.136]
  wbpA2 (HVS_13655): UDP-N-acetyl-D-glucosamine 6-dehydrogenase [K02474; EC 1.1.1.136, 1.1.1.-]
  pseB (HVS_01460): UDP-N-acetylglucosamine 4,6-dehydratase (inverting) [K15894; EC 4.2.1.115]
  pseG2 (HVS_04510): UDP-2,4-diacetamido-2,4, 6-trideoxy-beta-L-altropyranose hydrolase [K15897; EC 3.6.1.57]
  pseI2 (HVS_04485): Pseudaminic acid synthase [K15898; EC 2.5.1.97]
  pseI1 (HVS_01475): Pseudaminic acid synthase [K15898; EC 2.5.1.97]
  legG (HVS_09995): GDP/UDP-N,N'-diacetylbacillosamine 2-epimerase (hydrolyzing) [K18429; EC 3.2.1.184]
  legF (HVS_09970): CMP-N,N'-diacetyllegionaminic acid synthase [K18431; EC 2.7.7.82]
  arnB1 (HVS_01500): UDP-4-amino-4-deoxy-L-arabinose--oxoglutarate aminotransferase [K13010; EC 2.6.1.102]
  arnB2 (HVS_04515): UDP-4-amino-4-deoxy-L-arabinose--oxoglutarate aminotransferase [K13010; EC 2.6.1.102]
  epsN (HVS_10000): Putative pyridoxal phosphate-dependent aminotransferase EpsN [K13010; EC 2.6.1.102]

The pathway described above: Amino sugar and nucleotide sugar metabolism - Acetivibrio saccincola
KEGG pathway hsc00520
Class: Metabolism > Glycan biosynthesis and metabolism

Modules complete in this genome:
  UDP-Glc biosynthesis, Glc => UDP-Glc (M00549)
  UDP-GlcNAc biosynthesis, prokaryotes, Fru-6P => UDP-GlcNAc (M00909)
  UDP-MurNAc biosynthesis, Fru-6P => UDP-MurNAc (M00995)
  UDP-GlcA/GalA biosynthesis, UDP-Glc => UDP-GlcA => UDP-GalA (M00999)
  GDP-Man biosynthesis, Fru-6P => GDP-Man (M01000)
